Organism: Xenopus tropicalis

Receptors in cell-cell communication lists:
1. cav1: listed by ConnectomeDB2025; inferred from the human pair; PMID 19480626
2. kdr: listed by ConnectomeDB2025; inferred from the human pair; PMID 27834687
3. ptch1: listed by ConnectomeDB2025; inferred from the human pair; PMID 19480626

Ligand: scube2